IMP biosynthesis via salvage pathway in [Clostridium] scindens ATCC 35704

Class: Purine metabolism. Proteins placed by automatic annotation (unreviewed entries).

Sub-pathway: IMP from hypoxanthine
Step 1 of 1: hypoxanthine phosphoribosyltransferase (EC 2.4.2.8). Genes: hpt (HDCHBGLK_01302, B0NEV5)
  IMP + diphosphate = hypoxanthine + 5-phospho-alpha-D-ribose 1-diphosphate [RHEA:17973]
  GMP + diphosphate = guanine + 5-phospho-alpha-D-ribose 1-diphosphate [RHEA:25424]
